One subsystem of EMBL GEMs Tropicibacter litoreus R37 CECT 7639, a genome-scale metabolic model of Tropicibacter litoreus R37 CECT 7639: 4 reactions and 7 genes.
The model file names no subsystems; reactions are grouped by the subsystem or pathway that their identifiers have in BiGG, VMH, KEGG or MetaCyc, so a group may be only a fragment of its pathway.

1. Glutamine synthetase, EC 6.3.1.2
   ATP + L-Glutamate + Ammonium → ADP + L-Glutamine + H+ + Phosphate  (cytosol)
   Genes: WP_085795904.1 or WP_085796770.1

2. Glutaminase, EC 6.3.5.5
   L-Glutamine + H2O → L-Glutamate + Ammonium  (cytosol)
   Genes: WP_085796266.1

3. Glutamate dehydrogenase  NAD, EC 1.4.1.4
   L-Glutamate + H2O + NAD+ → 2-Oxoglutarate + H+ + NADH + Ammonium  (cytosol)
   Genes: WP_085796101.1

4. Glutamate synthase (NADPH), EC 1.4.1.13
   2-Oxoglutarate + L-Glutamine + H+ + NADPH → 2 L-Glutamate + NADP+  (cytosol)
   Genes: (WP_085794602.1 and WP_085797239.1) or (WP_085797239.1 and WP_085797242.1)

Genes: WP_085795904.1, WP_085796770.1, WP_085796101.1, WP_085796266.1, WP_085794602.1, WP_085797239.1, WP_085797242.1

Subsystem: Glutamate metabolism